Organism: Salvia bowleyana
Source: MapMan bin assignment (PLAZA 5.0)

Genes assigned to this bin (1):
- SalBow8G4928

MapMan bin: Protein biosynthesis > mRNA quality control > Exon Junction complex (EJC) > peripheral components > component RNPS1
Identifier: 17.3.1.2.1
Parent bin: Protein biosynthesis > mRNA quality control > Exon Junction complex (EJC) > peripheral components
